Organism: Candidatus Odyssella acanthamoebae. Proteins placed by automatic annotation (unreviewed entries).

Member: D-alanine--D-alanine ligase (EC 6.3.2.4). Genes: ddl (ID47_08000, A0A077AXF9)
  2 D-alanine + ATP = D-alanyl-D-alanine + ADP + phosphate + H(+) [RHEA:11224]
Member: UDP-N-acetylmuramate dehydrogenase (EC 1.3.1.98). Genes: murB (ID47_06440, A0A077AXW1)
  UDP-N-acetyl-alpha-D-muramate + NADP(+) = UDP-N-acetyl-3-O-(1-carboxyvinyl)-alpha-D-glucosamine + NADPH + H(+) [RHEA:12248]
Member: UDP-N-acetylmuramoyl-L-alanine--D-glutamate ligase (EC 6.3.2.9). Genes: murD (ID47_02355, A0A077AUW1)
  UDP-N-acetyl-alpha-D-muramoyl-L-alanine + D-glutamate + ATP = UDP-N-acetyl-alpha-D-muramoyl-L-alanyl-D-glutamate + ADP + phosphate + H(+) [RHEA:16429]
Member: UDP-N-acetylglucosamine 1-carboxyvinyltransferase (EC 2.5.1.7). Genes: murA (ID47_09495, A0A077AZ41)
  phosphoenolpyruvate + UDP-N-acetyl-alpha-D-glucosamine = UDP-N-acetyl-3-O-(1-carboxyvinyl)-alpha-D-glucosamine + phosphate [RHEA:18681]
Member: UDP-N-acetylmuramate--L-alanine ligase (EC 6.3.2.8). Genes: murC (ID47_06445, A0A077AWU7)
  UDP-N-acetyl-alpha-D-muramate + L-alanine + ATP = UDP-N-acetyl-alpha-D-muramoyl-L-alanine + ADP + phosphate + H(+) [RHEA:23372]
Member: UDP-N-acetylmuramoyl-L-alanyl-D-glutamate--2,6-diaminopimelate ligase (EC 6.3.2.13). Genes: murE (ID47_03365, A0A077AUE7)
  UDP-N-acetyl-alpha-D-muramoyl-L-alanyl-D-glutamate + meso-2,6-diaminopimelate + ATP = UDP-N-acetyl-alpha-D-muramoyl-L-alanyl-gamma-D-glutamyl-meso-2,6-diaminopimelate + ADP + phosphate + H(+) [RHEA:23676]
Member: peptidoglycan glycosyltransferase (EC 2.4.99.28). Genes: mrdB (ID47_00350, A0A077AU61)
  [GlcNAc-(1->4)-Mur2Ac(oyl-L-Ala-gamma-D-Glu-L-Lys-D-Ala-D-Ala)](n)-di-trans,octa-cis-undecaprenyl diphosphate + beta-D-GlcNAc-(1->4)-Mur2Ac(oyl-L-Ala-gamma-D-Glu-L-Lys-D-Ala-D-Ala)-di-trans,octa-cis-undecaprenyl diphosphate = [GlcNAc-(1->4)-Mur2Ac(oyl-L-Ala-gamma-D-Glu-L-Lys-D-Ala-D-Ala)](n+1)-di-trans,octa-cis-undecaprenyl diphosphate + di-trans,octa-cis-undecaprenyl diphosphate + H(+) [RHEA:23708]
Member: UDP-N-acetylmuramoyl-tripeptide--D-alanyl-D-alanine ligase (EC 6.3.2.10). Genes: murF (ID47_02690, A0A077AU17)
  D-alanyl-D-alanine + UDP-N-acetyl-alpha-D-muramoyl-L-alanyl-gamma-D-glutamyl-meso-2,6-diaminopimelate + ATP = UDP-N-acetyl-alpha-D-muramoyl-L-alanyl-gamma-D-glutamyl-meso-2,6-diaminopimeloyl-D-alanyl-D-alanine + ADP + phosphate + H(+) [RHEA:28374]
Member: phospho-N-acetylmuramoyl-pentapeptide-transferase (EC 2.7.8.13). Genes: mraY (ID47_02695, A0A077ARQ5)
  UDP-N-acetyl-alpha-D-muramoyl-L-alanyl-gamma-D-glutamyl-meso-2,6-diaminopimeloyl-D-alanyl-D-alanine + di-trans,octa-cis-undecaprenyl phosphate = di-trans,octa-cis-undecaprenyl diphospho-N-acetyl-alpha-D-muramoyl-L-alanyl-D-glutamyl-meso-2,6-diaminopimeloyl-D-alanyl-D-alanine + UMP [RHEA:28386]
Other members. Genes: ID47_00405 (A0A077AV85), ID47_03145 (A0A077AV92), ID47_06080 (A0A077AVH0), ID47_07875 (A0A077AXE3), murE (ID47_07605, A0A077B0Z5), murJ (ID47_08855, A0A077B1K6)

Pathway: peptidoglycan biosynthesis (cell wall biogenesis) in Candidatus Odyssella acanthamoebae.
